MapMan bin: Lipid metabolism > glycerolipid biosynthesis > phosphatidylethanolamine > CDP-ethanolamine pathway > aminoalcohol phosphotransferase
Species: Olea europaea
Database: MapMan bin assignment (PLAZA 5.0)
Identifier: 5.2.4.1.4
Parent bin: Lipid metabolism > glycerolipid biosynthesis > phosphatidylethanolamine > CDP-ethanolamine pathway

Genes assigned to this bin (2):
- Oeu024129.1
- Oeu054562.1
